Organism: Streptomyces kaniharaensis. Proteins placed by automatic annotation (unreviewed entries).

Sub-pathway: D-glyceraldehyde 3-phosphate and beta-D-fructose 6-phosphate from D-ribose 5-phosphate and D-xylulose 5-phosphate (non-oxidative stage)
Step 2 of 3: transaldolase (EC 2.2.1.2). Genes: tal (F7Q99_19800, A0A6N7KWR4)
  D-sedoheptulose 7-phosphate + D-glyceraldehyde 3-phosphate = D-erythrose 4-phosphate + beta-D-fructose 6-phosphate [RHEA:17053]

Sub-pathway: D-ribulose 5-phosphate from D-glucose 6-phosphate (oxidative stage)
Step 1 of 3: glucose-6-phosphate dehydrogenase (NADP(+)) (EC 1.1.1.49); glucose-6-phosphate dehydrogenase [NAD(P)(+)] (EC 1.1.1.363). Genes: zwf (F7Q99_19795, A0A6N7KXY2)
  D-glucose 6-phosphate + NADP(+) = 6-phospho-D-glucono-1,5-lactone + NADPH + H(+) [RHEA:15841]
Step 2 of 3: 6-phosphogluconolactonase (EC 3.1.1.31). Genes: pgl (F7Q99_19785, A0A6N7KSN0)
  6-phospho-D-glucono-1,5-lactone + H2O = 6-phospho-D-gluconate + H(+) [RHEA:12556]

Pathway: pentose phosphate pathway (carbohydrate degradation) in Streptomyces kaniharaensis.
